MapMan bin: DNA damage response > homologous recombination repair (HR) > exonuclease (EXO1)
Species: Cardamine hirsuta
Database: MapMan bin assignment (PLAZA 5.0)
Identifier: 14.3.4
Parent bin: DNA damage response > homologous recombination repair (HR)

Genes assigned to this bin (2):
- CARHR018680
- CARHR028950
